TRNA-queuosine biosynthesis in Pseudogemmobacter humi

Class: tRNA modification. Proteins placed by automatic annotation (unreviewed entries).

Member: tRNA-guanosine(34) preQ1 transglycosylase (EC 2.4.2.29). Genes: tgt (XINFAN_03413, A0A3P5XD84)
  7-aminomethyl-7-carbaguanine + guanosine(34) in tRNA = 7-aminomethyl-7-carbaguanosine(34) in tRNA + guanine [RHEA:24104]
Member: S-adenosylmethionine:tRNA ribosyltransferase-isomerase (EC 2.4.99.17). Genes: queA (XINFAN_03201, A0A3P5XB23)
  7-aminomethyl-7-carbaguanosine(34) in tRNA + S-adenosyl-L-methionine = epoxyqueuosine(34) in tRNA + adenine + L-methionine + 2 H(+) [RHEA:32155]
Member: epoxyqueuosine reductase (EC 1.17.99.6). Genes: queG (XINFAN_01010, A0A3P5WW72)
  epoxyqueuosine(34) in tRNA + AH2 = queuosine(34) in tRNA + A + H2O [RHEA:32159]
